One subsystem of EMBL GEMs Herbiconiux solani NBRC 106740, a genome-scale metabolic model of Herbiconiux solani NBRC 106740: 6 reactions and 8 genes.
The model file names no subsystems; reactions are grouped by the subsystem or pathway that their identifiers have in BiGG, VMH, KEGG or MetaCyc, so a group may be only a fragment of its pathway.

reaction | equation | compartment | EC | gene rule | PMID
Alanine racemase | L-Alanine <=> D-Alanine | cytosol | 5.1.1.1 | WP_084361598.1 | -
L-alanine transaminase | 2-Oxoglutarate + L-Alanine <=> L-Glutamate + Pyruvate | cytosol | 2.6.1.2 | WP_066039887.1 or WP_066040377.1 | -
Aspartate transaminase | 2-Oxoglutarate + L-Aspartate <=> L-Glutamate + Oxaloacetate | cytosol | 2.6.1.1 | WP_066039393.1 or WP_066039484.1 or WP_066040377.1 | -
Asparagine synthase (glutamine-hydrolysing) | L-Aspartate + ATP + L-Glutamine + H2O => AMP + L-Asparagine + L-Glutamate + H+ + Diphosphate | cytosol | 6.3.5.4 | WP_066039687.1 | -
L-aspartate oxidase | L-Aspartate + H2O + O2 => Hydrogen peroxide + Ammonium + Oxaloacetate | cytosol | 1.4.3.2 | WP_084361407.1 | -
L-aspartase | L-Aspartate => Fumarate + Ammonium | cytosol | 4.3.1.1 | WP_066038568.1 | -

Subsystem: Alanine and Aspartate Metabolism